Organism: Psychroflexus torquis ATCC 700755, genome GCF_000153485.2 (Bacteroidota); 1 of 15 orthologous groups of one pathway present.

- NuoL, Membrane H+-translocase/NADH:ubiquinone oxidoreductase subunit 5 (chain L)/Multisubunit Na+/H+ antiporter, MnhA subunit (COG1009; EC 7.1.1.2): P700755_RS04220 (WP_015023500.1, 621 aa), P700755_RS05115 (WP_015023670.1, 768 aa), P700755_RS13810 (WP_015025261.1, 495 aa)
Not found in this genome: NuoB (COG0377), NuoD (COG0649), NuoK (COG0713), NuoA (COG0838), NuoJ (COG0839), NuoC (COG0852), NuoH (COG1005), NuoN (COG1007), NuoM (COG1008), NuoG (COG1034), NuoI (COG1143), NuoF (COG1894), NuoE (COG1905), NDUFA12 (COG3761)

Pathway or system: NADH dehydrogenase.
